Organism: Mucilaginibacter pineti. Proteins placed by automatic annotation (unreviewed entries).

Sub-pathway: D-xylulose 5-phosphate from L-arabinose (bacterial route)
Step 1 of 3: L-arabinose isomerase (EC 5.3.1.4). Genes: araA (SAMN05216464_105255, A0A1G7C1Z1)
  beta-L-arabinopyranose = L-ribulose [RHEA:14821]

Pathway: L-arabinose degradation via L-ribulose (carbohydrate degradation) in Mucilaginibacter pineti.
